Target: AP5B1
Organism: Homo sapiens
Evidence: text mining, prediction, high-throughput screens or automatic expansion of pathway diagrams; not curated as such by hand
Identifier: Q2VPB7
Protein name: AP-5 complex subunit beta-1

Text-mined or predicted regulation:
1. Transcription factors without a cited paper, each regulates transcription of AP5B1: LYL1, ZFX, ZNF639 [ReMap, DoRothEA confidence D]